Pathway: Integrated stress response (ISR) signaling pathway - Vibrio scophthalmi
KEGG pathway vsc04156
Organism: Vibrio scophthalmi (Prokaryotes > Bacteria > other Gammaproteobacteria > Vibrio)
The steps and any description are KEGG's general ones. This genome's genes are matched to them by orthology.
Class: Cellular Processes > Cell growth and death

Genes:
* VSVS12_00953: Chaperone protein HtpG [K04079]
* VSVS12_00731: tRNA-Met [K14230]
* VSVS12_00993: tRNA-Met [K14230]
* VSVS12_00998: tRNA-Met [K14230]
* VSVS12_01001: tRNA-Met [K14230]
* VSVS12_02794: tRNA-Met [K14230]
* VSVS12_02912: tRNA-Met [K14230]
* VSVS12_02914: tRNA-Met [K14230]
* VSVS12_02916: tRNA-Met [K14230]
* VSVS12_02918: tRNA-Met [K14230]
* VSVS12_02920: tRNA-Met [K14230]
* VSVS12_01480: Chaperone protein DnaK [K04043]
* VSVS12_02412: Chaperone protein DnaK [K04043]
* VSVS12_00362: 60 kDa chaperonin [K04077; EC 5.6.1.7]
